L-threonine degradation via oxydo-reductase pathway in Pedosphaera parvula Ellin514

Class: Amino-acid degradation. Proteins placed by automatic annotation (unreviewed entries).

Sub-pathway: glycine from L-threonine
Step 1 of 2: L-threonine 3-dehydrogenase (EC 1.1.1.103). Genes: tdh (Cflav_PD0929, B9XQL5)
  L-threonine + NAD(+) = (2S)-2-amino-3-oxobutanoate + NADH + H(+) [RHEA:13161]
Step 2 of 2: glycine C-acetyltransferase (EC 2.3.1.29). Genes: kbl (Cflav_PD0928, B9XQL4)
  glycine + acetyl-CoA = (2S)-2-amino-3-oxobutanoate + CoA [RHEA:20736]
